Organism: Chlorocebus sabaeus
Source: Rat Genome Database Pathway Ontology annotations
Evidence codes: ISO sequence orthology

Genes annotated directly: ISO from SMPDB (4):
- CYP3A4 (cytochrome P450 family 3 subfamily A member 4)
- CYP3A5 (cytochrome P450 family 3 subfamily A member 5)
- MPO (myeloperoxidase)
- TOP2A (DNA topoisomerase II alpha)

Pathway: teniposide pharmacodynamics pathway
The pathway of teniposide-target interactions and of the biochemical or physiological responses to drug. The drug is used in the treatment of certain cancers and its mode of action is believed to be inhibition of DNA synthesis. Genetic variations can cause differences in the response of the organism to the drug.
Identifier: PW:0002267
Parent terms: is a teniposide drug pathway
